Pyridoxine 5'-phosphate biosynthesis in Ferrovum myxofaciens

Class: Cofactor biosynthesis. Proteins placed by automatic annotation (unreviewed entries).

Sub-pathway: pyridoxine 5'-phosphate from D-erythrose 4-phosphate
Step 3 of 5: phosphoserine transaminase (EC 2.6.1.52). Genes: serC (FEMY_05090, A0A8F3DU29)
  4-(phosphooxy)-L-threonine + 2-oxoglutarate = (R)-3-hydroxy-2-oxo-4-phosphooxybutanoate + L-glutamate [RHEA:16573]
  O-phospho-L-serine + 2-oxoglutarate = 3-phosphooxypyruvate + L-glutamate [RHEA:14329]
Step 5 of 5: pyridoxine 5'-phosphate synthase (EC 2.6.99.2). Genes: pdxJ (FEMY_04650, A0A859A6Z4)
  3-amino-2-oxopropyl phosphate + 1-deoxy-D-xylulose 5-phosphate = pyridoxine 5'-phosphate + phosphate + 2 H2O + H(+) [RHEA:15265]
